Pathway: Biosynthesis of unsaturated fatty acids - Allomicrovenator marinus
KEGG pathway bbae01040
Organism: Allomicrovenator marinus (Prokaryotes > Bacteria > Deltaproteobacteria > Allomicrovenator)
The steps and any description are KEGG's general ones. This genome's genes are matched to them by orthology.
Class: Metabolism > Lipid metabolism

Reactions
* (6Z,9Z,12Z,15Z,18Z,21Z)-Tetracosahexaenoyl-CoA => (2E,6Z,9Z,12Z,15Z,18Z,21Z)-Tetracosaheptaenoyl-CoA. (6Z,9Z,12Z,15Z,18Z,21Z)-Tetracosahexaenoyl-CoA + Oxygen <=> (2E,6Z,9Z,12Z,15Z,18Z,21Z)-Tetracosaheptaenoyl-CoA + Hydrogen peroxide (R07934, EC 1.3.3.6). Catalysed by acyl-CoA oxidase: FRD01_09985.
* (6Z,9Z,12Z,15Z,18Z)-Tetracosapentaenoyl-CoA => (2E,6Z,9Z,12Z,15Z,18Z)-Tetracosahexaenoyl-CoA. (6Z,9Z,12Z,15Z,18Z)-Tetracosapentaenoyl-CoA + Oxygen <=> (2E,6Z,9Z,12Z,15Z,18Z)-Tetracosahexaenoyl-CoA + Hydrogen peroxide (R07950, EC 1.3.3.6). Catalysed by acyl-CoA oxidase: FRD01_09985.
* Palmitoyl-CoA => Hexadecanoic acid. Palmitoyl-CoA + H2O <=> CoA + Hexadecanoic acid (R01274, EC 3.1.2.20). Catalysed by acyl-CoA thioesterase II: tesB (FRD01_23450).
